A KEGG organism pathway
Organism: Capnocytophaga canimorsus (Prokaryotes > Bacteria > Bacteroidota > Capnocytophaga)
The steps and any description are KEGG's general ones. This genome's genes are matched to them by orthology.

## Reaction sequence 1 (genes listed for only part of it)
1) Acetyl-CoA + Oxaloacetate <=> Citrate. Citrate + CoA <=> Acetyl-CoA + H2O + Oxaloacetate (R00351, EC 2.3.3.1). Catalysed by citrate synthase: Ccan_13500.
2) Citrate <=> cis-Aconitate. Citrate <=> cis-Aconitate + H2O (R01325, EC 4.2.1.3). Catalysed by aconitate hydratase: Ccan_19190.
3) cis-Aconitate <=> Isocitrate. Isocitrate <=> cis-Aconitate + H2O (R01900, EC 4.2.1.3). Catalysed by aconitate hydratase: Ccan_19190.
4) Isocitrate => Glyoxylate. Reaction R00479. No gene is listed for this step.
5) Acetyl-CoA + Glyoxylate => (S)-Malate. Reaction R00472 or R00473 then R10612. No gene is listed for this step.
6) (S)-Malate <=> Oxaloacetate. (S)-Malate + NAD+ <=> Oxaloacetate + NADH + H+ (R00342, EC 1.1.1.37). Catalysed by malate dehydrogenase: Ccan_13970.

## Further reactions
- (R)-Methylmalonyl-CoA <=> Succinyl-CoA (R00833, EC 5.4.99.2). Catalysed by methylmalonyl-CoA mutase: Ccan_10880.
- Hydrogen peroxide => Oxygen. 2 Hydrogen peroxide <=> Oxygen + 2 H2O (R00009, EC 1.11.1.6). Catalysed by catalase: Ccan_13250.
- Glycine => L-Serine. 5,10-Methylenetetrahydrofolate + Glycine + H2O <=> Tetrahydrofolate + L-Serine (R00945, EC 2.1.2.1). Catalysed by glycine hydroxymethyltransferase: Ccan_11040.
- Glycine => Ammonia. Glycine + Tetrahydrofolate + NAD+ <=> 5,10-Methylenetetrahydrofolate + Ammonia + CO2 + NADH + H+ (R01221, EC 1.4.1.27). Catalysed by glycine cleavage system P protein (glycine dehydrogenase): Ccan_15960; dihydrolipoyl dehydrogenase: Ccan_05180, Ccan_08480; glycine cleavage system T protein (aminomethyltransferase): Ccan_00710; glycine cleavage system H protein: Ccan_02030.
- L-Glutamate => L-Glutamine. ATP + L-Glutamate + Ammonia <=> ADP + Orthophosphate + L-Glutamine (R00253, EC 6.3.1.2). Catalysed by glutamine synthetase: Ccan_06510.
- Acetate => Acetyl-CoA. ATP + Acetate + CoA <=> AMP + Diphosphate + Acetyl-CoA (R00235, EC 6.2.1.1). Catalysed by acetyl-CoA synthetase: Ccan_09210.

## Compounds on the reference map, across all species
Oxygen; CO2; Ammonia; Pyruvate; Acetyl-CoA; L-Glutamate; 2-Oxoglutarate; Hydrogen peroxide; Acetate; Oxaloacetate; Glycine; Succinate; Glyoxylate; Formate; L-Glutamine; L-Serine; Succinyl-CoA; Propanoyl-CoA; Glycerone phosphate; Butanoyl-CoA; (S)-Malate; Citrate; Glycolate; Hydroxypyruvate; 3-Phospho-D-glycerate; Oxalate; D-Glycerate; Glycolaldehyde; Isocitrate; Oxalyl-CoA; Acetoacetyl-CoA; cis-Aconitate; meso-Tartaric acid; 2-Phospho-D-glycerate; (S)-Methylmalonyl-CoA; Formyl-CoA; Crotonoyl-CoA; Pentanoyl-CoA; (R,R)-Tartaric acid; Dihydroxyfumarate; 2-Phosphoglycolate; 4-Hydroxy-2-oxoglutarate; 2-Hydroxy-3-oxopropanoate; D-Ribulose 1,5-bisphosphate; (R)-Methylmalonyl-CoA; Ethylene glycol; Mesaconate; 3-Ethylmalate; 3-Oxalomalate; 3-Propylmalate; Formyl phosphate; 2-Hydroxy-3-oxoadipate; 2-Hydroxy-3-oxosuccinate; trans-2,3-Epoxysuccinate; (R)-3-Hydroxybutanoyl-CoA; L-threo-3-Methylaspartate; L-Malyl-CoA; L-erythro-3-Methylmalyl-CoA; 2-Methylfumaryl-CoA; N-Formylderivatives; (2S)-Ethylmalonyl-CoA; (2S)-Methylsuccinyl-CoA; (2R)-Ethylmalonyl-CoA; D-Ribulose 1-phosphate

The pathway described above: Glyoxylate and dicarboxylate metabolism - Capnocytophaga canimorsus
KEGG pathway ccm00630
Class: Metabolism > Carbohydrate metabolism

## Modules complete in this genome
- Glycine cleavage system (M00621)

## Related pathways
- Glycolysis / Gluconeogenesis; Citrate cycle (TCA cycle); Pentose phosphate pathway; Ascorbate and aldarate metabolism; Purine metabolism; Alanine, aspartate and glutamate metabolism; Glycine, serine and threonine metabolism; Pyruvate metabolism; Carbon fixation by Calvin cycle; Vitamin B6 metabolism; Nitrogen metabolism
